One subsystem of EMBL GEMs Halobacillus kuroshimensis DSM 18393, a genome-scale metabolic model of Halobacillus kuroshimensis DSM 18393: 7 reactions and 8 genes.
The model file names no subsystems; reactions are grouped by the subsystem or pathway that their identifiers have in BiGG, VMH, KEGG or MetaCyc, so a group may be only a fragment of its pathway.

1. Isocitrate lyase, EC 4.1.3.1
   Isocitrate => Glyoxylate + Succinate  (cytosol)
   Genes: WP_027956384.1

2. Malate synthase, EC 2.3.3.9
   Acetyl-CoA + Glyoxylate + H2O => CoA + H+ + L-Malate  (cytosol)
   Genes: WP_027953949.1

3. Malic enzyme (NADP), EC 1.1.1.40
   L-Malate + NADP+ => CO2 + NADPH + Pyruvate  (cytosol)
   Genes: WP_027955153.1

4. Inorganic diphosphatase, EC 3.6.1.1
   H2O + Diphosphate => H+ + 2 Phosphate  (cytosol)
   Genes: WP_027953968.1 or WP_027955147.1 or WP_027956628.1

5. Inorganic triphosphatase, EC 3.6.1.25
   H2O + Inorganic triphosphate => H+ + Phosphate + Diphosphate  (cytosol)
   Genes: WP_027956628.1

6. Phosphoenolpyruvate carboxylase, EC 4.1.1.31
   CO2 + H2O + Phosphoenolpyruvate => H+ + Oxaloacetate + Phosphate  (cytosol)
   Genes: WP_027956229.1

7. Phosphoenolpyruvate carboxykinase, EC 4.1.1.49
   ATP + Oxaloacetate => ADP + CO2 + Phosphoenolpyruvate  (cytosol)
   Genes: WP_027956480.1

Subsystem: Anaplerotic Reactions